Carbohydrate-active enzymes of one genome, by CAZy family (locus or protein name [GenBank protein]).
Glycoside Hydrolases (GH) in 35 proteins; GlycosylTransferases (GT) in 35 proteins; Polysaccharide Lyases (PL) in 1 proteins; Carbohydrate Esterases (CE) in 7 proteins; Carbohydrate-Binding Modules (CBM) in 21 proteins

GH1
  CEH05_15910 [ASF40555.1]
GH2
  CEH05_17285 [ASF40813.1]
GH3
  CEH05_18985 [ASF41130.1]
GH3+GH171
  CEH05_07355 [ASF38937.1]
GH4
  CEH05_02515 [ASF38036.1]
GH13
  CEH05_18365 [ASF41017.1]
  CEH05_18815 (TreC) [ASF41557.1]
  CEH05_15710 [ASF40517.1]
  CEH05_06425 [ASF38767.1]
  CEH05_07380 [ASF38942.1]
GH13+CBM20
  CEH05_15370 [ASF40453.1]
GH16+CBM4+CBM4+CBM4
  CEH05_15895 [ASF40552.1]
GH23
  CEH05_18160 [ASF40976.1]
  CEH05_15935 [ASF40560.1]
  CEH05_17585 [ASF40869.1]
  CEH05_01795 [ASF41425.1]
  CEH05_07760 [ASF39013.1]
  CEH05_03310 [ASF38189.1]
GH30
  CEH05_16695 [ASF40702.1]
  CEH05_02300 [ASF37999.1]
GH32
  CEH05_18565 [ASF41054.1]
  CEH05_06350 [ASF38753.1]
GH36
  CEH05_17360 [ASF40826.1]
GH42
  CEH05_17335 [ASF40821.1]
GH43+CBM91
  CEH05_04770 [ASF38467.1]
GH73
  CEH05_17000 [ASF40761.1]
GH161
  CEH05_02295 [ASF37998.1]
GHnc
  CEH05_15390 [ASF40457.1]
GT2
  CEH05_12015 [ASF39822.1]
  CEH05_17425 [ASF40839.1]
  CEH05_04940 [ASF38499.1]
  CEH05_07180 [ASF38905.1]
  CEH05_01115 [ASF37792.1]
  CEH05_06715 [ASF38822.1]
  CEH05_08800 [ASF39213.1]
  CEH05_04855 [ASF38483.1]
GT4
  CEH05_17090 [ASF40776.1]
  CEH05_10770 [ASF39587.1]
  CEH05_15410 [ASF40461.1]
  CEH05_16880 [ASF40737.1]
  CEH05_11710 [ASF39768.1]
  CEH05_11195 (BshA) [ASF39668.1]
  CEH05_16910 [ASF40743.1]
  CEH05_04850 [ASF38482.1]
  CEH05_04895 [ASF38490.1]
  CEH05_07185 (fragment) [ASF38906.1]
  CEH05_04845 [ASF38481.1]
  CEH05_04890 [ASF38489.1]
GT5
  CEH05_19575 [ASF41243.1]
GT26
  CEH05_17005 [ASF41536.1]
  CEH05_17070 [ASF40772.1]
GT28
  CEH05_05670 [ASF38621.1]
GT35
  CEH05_19570 [ASF41564.1]
GT51
  CEH05_17910 [ASF40930.1]
  CEH05_11130 [ASF39655.1]
  CEH05_13910 [ASF40178.1]
  CEH05_06220 [ASF38727.1]
GT119
  CEH05_09340 [ASF39316.1]
  CEH05_09130 (FtsW) [ASF39276.1]
  CEH05_06690 [ASF38817.1]
GT121
  CEH05_16855 [ASF40732.1]
GT122
  CEH05_04860 [ASF38484.1]
GTnc
  CEH05_02370 (PseG) [ASF38011.1]
PL12
  CEH05_16885 [ASF40738.1]
CE4
  CEH05_10360 [ASF39511.1]
  CEH05_18665 [ASF41074.1]
  CEH05_16235 [ASF40619.1]
  CEH05_04350 (PdaA) [ASF38388.1]
  CEH05_00955 (PdaB) [ASF37776.1]
CE4+CBM50+CBM50+CBM50
  CEH05_02920 [ASF38113.1]
CE9
  CEH05_03660 (NagA) [ASF41441.1]
CBM34+GH13
  CEH05_15450 [ASF40469.1]
  CEH05_19565 [ASF41242.1]
CBM41+CBM48+GH13
  CEH05_09750 [ASF39393.1]
CBM50
  CEH05_13140 [ASF40031.1]
  CEH05_11880 [ASF39798.1]
  CEH05_01260 [ASF37819.1]
  CEH05_05650 [ASF38617.1]
  CEH05_01480 [ASF37860.1]
CBM50+CBM50
  CEH05_10850 [ASF39602.1]
  CEH05_01475 [ASF37859.1]
  CEH05_05305 [ASF38569.1]
  CEH05_05095 [ASF38528.1]
CBM50+CBM50+CBM50
  CEH05_08350 [ASF39127.1]
CBM50+CBM50+CBM50+GH18
  CEH05_15645 [ASF40505.1]
CBM50+CBM50+GH18
  CEH05_00175 [ASF37645.1]
CBMnc+GH13
  CEH05_19590 [ASF41246.1]

Together, these records describe Halobacillus halophilus HL2HP6.